A KEGG organism pathway
Organism: Pseudonocardia petroleophila (Prokaryotes > Bacteria > Actinomycetota > Pseudonocardia)
Projected from a reference pathway through KEGG orthologs, so not all of it need apply to this organism.

## Reactions
  2-Furoate => 2-Furoyl-CoA. ATP + 2-Furoate + CoA <=> AMP + Diphosphate + 2-Furoyl-CoA (R02986, EC 6.2.1.31). Catalysed by 2-furoate---CoA ligase: H6H00_24335.
  2-Furoyl-CoA => S-(5-Hydroxy-2-furoyl)-CoA. 2-Furoyl-CoA + Acceptor + H2O <=> S-(5-Hydroxy-2-furoyl)-CoA + Reduced acceptor (R02987, EC 1.3.99.8). Catalysed by 2-furoyl-CoA dehydrogenase large subunit: H6H00_24330; 2-furoyl-CoA dehydrogenase FAD binding subunit: H6H00_04690, H6H00_24320; 2-furoyl-CoA dehydrogenase 2Fe-2S iron sulfur subunit: H6H00_04685.
  2-Oxoglutaryl-CoA => 2-Oxoglutarate. 2-Oxoglutaryl-CoA + H2O <=> 2-Oxoglutarate + CoA (R10210). Catalysed by 2-oxoglutaroyl-CoA hydrolase: H6H00_24325.

The pathway described above: Furfural degradation - Pseudonocardia petroleophila
KEGG pathway ppel00365
Class: Metabolism > Xenobiotics biodegradation and metabolism
